L-histidine biosynthesis in Stratiformator vulcanicus

Class: Amino-acid biosynthesis. Proteins placed by automatic annotation (unreviewed entries).

Sub-pathway: L-histidine from 5-phospho-alpha-D-ribose 1-diphosphate
Step 1 of 9: ATP phosphoribosyltransferase (EC 2.4.2.17). Genes: hisG (Pan189_18600, A0A517R0W9)
  1-(5-phospho-beta-D-ribosyl)-ATP + diphosphate = 5-phospho-alpha-D-ribose 1-diphosphate + ATP [RHEA:18473]
Step 3 of 9: phosphoribosyl-AMP cyclohydrolase (EC 3.5.4.19); phosphoribosyl-ATP diphosphatase (EC 3.6.1.31). Genes: hisI (Pan189_21390, A0A517R1J0)
  1-(5-phospho-beta-D-ribosyl)-5'-AMP + H2O = 1-(5-phospho-beta-D-ribosyl)-5-[(5-phospho-beta-D-ribosylamino)methylideneamino]imidazole-4-carboxamide [RHEA:20049]
  1-(5-phospho-beta-D-ribosyl)-ATP + H2O = 1-(5-phospho-beta-D-ribosyl)-5'-AMP + diphosphate + H(+) [RHEA:22828]
Step 4 of 9: 1-(5-phosphoribosyl)-5-[(5-phosphoribosylamino)methylideneamino]imidazole-4-carboxamide isomerase (EC 5.3.1.16). Genes: hisA (Pan189_24920, A0A517R2J8)
  1-(5-phospho-beta-D-ribosyl)-5-[(5-phospho-beta-D-ribosylamino)methylideneamino]imidazole-4-carboxamide = 5-[(5-phospho-1-deoxy-D-ribulos-1-ylimino)methylamino]-1-(5-phospho-beta-D-ribosyl)imidazole-4-carboxamide [RHEA:15469]
Step 5 of 9: imidazole glycerol-phosphate synthase (EC 4.3.2.10). Genes: hisF (Pan189_31800, A0A517R4H2)
  5-[(5-phospho-1-deoxy-D-ribulos-1-ylimino)methylamino]-1-(5-phospho-beta-D-ribosyl)imidazole-4-carboxamide + L-glutamine = D-erythro-1-(imidazol-4-yl)glycerol 3-phosphate + 5-amino-1-(5-phospho-beta-D-ribosyl)imidazole-4-carboxamide + L-glutamate + H(+) [RHEA:24793]
Step 5 of 9: imidazole glycerol-phosphate synthase (EC 4.3.2.10); glutaminase (EC 3.5.1.2). Genes: hisH1 (Pan189_24930, A0A517R2N2)
  5-[(5-phospho-1-deoxy-D-ribulos-1-ylimino)methylamino]-1-(5-phospho-beta-D-ribosyl)imidazole-4-carboxamide + L-glutamine = D-erythro-1-(imidazol-4-yl)glycerol 3-phosphate + 5-amino-1-(5-phospho-beta-D-ribosyl)imidazole-4-carboxamide + L-glutamate + H(+) [RHEA:24793]
  L-glutamine + H2O = L-glutamate + NH4(+) [RHEA:15889]
Step 6 of 9: imidazoleglycerol-phosphate dehydratase (EC 4.2.1.19). Genes: hisB (Pan189_29690, A0A517R3X1)
  D-erythro-1-(imidazol-4-yl)glycerol 3-phosphate = 3-(imidazol-4-yl)-2-oxopropyl phosphate + H2O [RHEA:11040]
Step 7 of 9: histidinol-phosphate transaminase (EC 2.6.1.9). Genes: hisC (Pan189_29680, A0A517R408)
  L-histidinol phosphate + 2-oxoglutarate = 3-(imidazol-4-yl)-2-oxopropyl phosphate + L-glutamate [RHEA:23744]
Step 9 of 9: histidinol dehydrogenase (EC 1.1.1.23). Genes: hisD (Pan189_37230, A0A517R5Z6)
  L-histidinol + 2 NAD(+) + H2O = L-histidine + 2 NADH + 3 H(+) [RHEA:20641]

Not placed at a step:
Member: histidine--tRNA ligase (EC 6.1.1.21). Genes: hisS (Pan189_22260, A0A517R1X1)
  tRNA(His) + L-histidine + ATP = L-histidyl-tRNA(His) + AMP + diphosphate + H(+) [RHEA:17313]
